ZNF492: predicted functional interactions
Reactome functional interaction network. Organism: Homo sapiens.

ZNF492 has a predicted functional interaction (classifier score) with VEZF1 (0.89), ZBTB41 (0.89), ZFP3 (0.89), ZFP30 (0.89), ZFP41 (0.89), ZFP57 (0.89), ZFP69 (0.89), ZKSCAN8 (0.89), ZNF10 (0.89), ZNF101 (0.89), ZNF107 (0.89), ZNF124 (0.89), ZNF14 (0.89), ZNF169 (0.89), ZNF180 (0.89), ZNF184 (0.89), ZNF19 (0.89), ZNF20 (0.89), ZNF213 (0.89), ZNF221 (0.89), ZNF248 (0.89), ZNF25 (0.89), ZNF266 (0.89), ZNF275 (0.89), ZNF284 (0.89), ZNF287 (0.89), ZNF32 (0.89), ZNF322 (0.89), ZNF337 (0.89), ZNF341 (0.89), ZNF343 (0.89), ZNF362 (0.89), ZNF391 (0.89), ZNF396 (0.89), ZNF398 (0.89), ZNF404 (0.89), ZNF408 (0.89), ZNF425 (0.89), ZNF433 (0.89), ZNF439 (0.89), ZNF44 (0.89), ZNF440 (0.89), ZNF441 (0.89), ZNF442 (0.89), ZNF443 (0.89), ZNF491 (0.89), ZNF500 (0.89), ZNF517 (0.89), ZNF529 (0.89), ZNF550 (0.89), ZNF551 (0.89), ZNF554 (0.89), ZNF555 (0.89), ZNF556 (0.89), ZNF557 (0.89), ZNF558 (0.89), ZNF559 (0.89), ZNF560 (0.89), ZNF563 (0.89), ZNF566 (0.89), ZNF57 (0.89), ZNF575 (0.89), ZNF582 (0.89), ZNF596 (0.89), ZNF599 (0.89), ZNF614 (0.89), ZNF619 (0.89), ZNF620 (0.89), ZNF621 (0.89), ZNF623 (0.89), ZNF625 (0.89), ZNF627 (0.89), ZNF646 (0.89), ZNF648 (0.89), ZNF669 (0.89), ZNF674 (0.89), ZNF684 (0.89), ZNF69 (0.89), ZNF692 (0.89), ZNF696 (0.89), ZNF697 (0.89), ZNF70 (0.89), ZNF700 (0.89), ZNF705A (0.89), ZNF705G (0.89), ZNF709 (0.89), ZNF726 (0.96), ZNF749 (0.89), ZNF75A (0.89), ZNF764 (0.89), ZNF768 (0.89), ZNF77 (0.89), ZNF778 (0.89), ZNF785 (0.89), ZNF79 (0.89), ZNF791 (0.88), ZNF799 (0.89), ZNF80 (0.89), ZNF823 (0.89), ZNF829 (0.89), ZNF844 (0.89), ZNF846 (0.89), ZNF875 (0.89), ZNF878 (0.89), ZNF883 (0.89), ZNF891 (0.89), ZSCAN2 (0.89), ZSCAN23 (0.89), ZSCAN25 (0.89), ZSCAN30 (0.89), ZSCAN31 (0.89), ZSCAN4 (0.89).